A KEGG organism pathway
Organism: Halorhabdus sp. BNX81 (Prokaryotes > Archaea > Methanobacteriota > Halorhabdus)
The steps and any description are KEGG's general ones. This genome's genes are matched to them by orthology.

## Reaction sequence 1
(1) Nitrate <=> Nitrite. Nitrite + Acceptor + H2O <=> Nitrate + Reduced acceptor (R00798, EC 1.7.99.-). Catalysed by nitrate reductase / nitrite oxidoreductase, alpha subunit: narG (HBNXHr_1357); nitrate reductase / nitrite oxidoreductase, beta subunit: narH (HBNXHr_1358); assimilatory nitrate reductase catalytic subunit: narB (HBNXHr_1482).
(2) Nitrite => Ammonia. Ammonia + 2 H2O + 6 Oxidized ferredoxin <=> Nitrite + 6 Reduced ferredoxin + 6 H+ (R00790, EC 1.7.7.1). Catalysed by ferredoxin-nitrite reductase: HBNXHr_0286, nirA (HBNXHr_1484), nirA2 (HBNXHr_1492), nirA3 (HBNXHr_2738).

## Further reactions
* Nitrogen => Ammonia. 16 ATP + Nitrogen + 8 Reduced ferredoxin + 8 H+ + 16 H2O <=> 16 Orthophosphate + 16 ADP + 8 Oxidized ferredoxin + 2 Ammonia + Hydrogen (R05185, EC 1.18.6.1). Catalysed by nitrogenase molybdenum-iron protein alpha chain: nifD (HBNXHr_0577); nitrogenase iron protein NifH: nifH (HBNXHr_0579); nitrogenase molybdenum-iron protein beta chain: nifK (HBNXHr_0576).
* Nitrite => Nitric oxide. Nitric oxide + H2O + Ferricytochrome c <=> Nitrite + Ferrocytochrome c + H+ (R00783, EC 1.7.2.1). Catalysed by nitrite reductase (NO-forming): nirK (HBNXHr_1369).
* Nitrite => Nitric oxide. Nitric oxide + H2O + Oxidized azurin <=> Nitrite + Reduced azurin + H+ (R00785, EC 1.7.2.1). Catalysed by nitrite reductase (NO-forming): nirK.
* Nitrate => Nitrite. Nitrate + Hydroquinone <=> Nitrite + Quinone + H2O (R09497, EC 1.7.5.1). Catalysed by nitrate reductase / nitrite oxidoreductase, alpha subunit: narG; nitrate reductase / nitrite oxidoreductase, beta subunit: narH.
* Ammonia => L-Glutamine. ATP + L-Glutamate + Ammonia <=> ADP + Orthophosphate + L-Glutamine (R00253, EC 6.3.1.2). Catalysed by glutamine synthetase: glnA (HBNXHr_0087).
* L-Glutamine => L-Glutamate. 2 L-Glutamate + 2 Oxidized ferredoxin <=> L-Glutamine + 2-Oxoglutarate + 2 Reduced ferredoxin + 2 H+ (R00021, EC 1.4.7.1). Catalysed by glutamate synthase (ferredoxin): gltB (HBNXHr_1971).
* L-Glutamate <=> Ammonia. L-Glutamate + NAD+ + H2O <=> 2-Oxoglutarate + Ammonia + NADH + H+ (R00243, EC 1.4.1.3). Catalysed by glutamate dehydrogenase (NAD(P)+): gdhA (HBNXHr_0993).
* L-Glutamate <=> Ammonia. L-Glutamate + NADP+ + H2O <=> 2-Oxoglutarate + Ammonia + NADPH + H+ (R00248, EC 1.4.1.13, 1.4.1.3). Catalysed by glutamate dehydrogenase (NAD(P)+): gdhA; glutamate synthase (NADPH) small chain: gltD (HBNXHr_1972).
* L-Glutamine => L-Glutamate. 2 L-Glutamate + NADP+ <=> L-Glutamine + 2-Oxoglutarate + NADPH + H+ (R00114, EC 1.4.1.13). Catalysed by glutamate synthase (NADPH) small chain: gltD.
* CO2 => HCO3-. HCO3- + H+ <=> CO2 + H2O (R10092, EC 4.2.1.1). Catalysed by carbonic anhydrase: cynT (HBNXHr_1271).
* Hydroxylamine => Ammonia. Ammonia + NAD+ + H2O <=> Hydroxylamine + NADH + H+ (R00143, EC 1.7.99.1). Catalysed by hydroxylamine reductase: hcp (HBNXHr_0455), hcp2 (HBNXHr_2004).

## Other genes on the map
* narK (HBNXHr_1485): Nitrate/nitrite transporter [K02575]

## Compounds on the reference map, across all species
Oxygen; CO2; Ammonia; L-Glutamate; Formate; L-Glutamine; Nitrite; Carbamoyl phosphate; Hydroxylamine; Nitrate; HCO3-; Formamide; Nitric oxide; Nitrogen; Nitrile; Nitrous oxide; Cyanate; Carbamate; Hydrazine; Nitroalkane

The pathway described above: Nitrogen metabolism - Halorhabdus sp. BNX81
KEGG pathway habn00910
Class: Metabolism > Energy metabolism

The biological process of the nitrogen cycle is a complex interplay among different microorganisms catalyzing different reactions, where nitrogen is found in various oxidation states ranging from +5 in nitrate to -3 in ammonia. The core nitrogen cycle involves four reduction pathways and two oxidation pathways. Nitrogen fixation is the process of reducing atmospheric molecular nitrogen to ammonia, a biologically useful reduced form incorporated into amino acids and other vital compounds. The ability of fixing atmospheric nitrogen by the nitrogenase enzyme complex is present in restricted prokaryotes (diazotrophs). The other reduction pathways are assimilatory nitrate reduction and dissimilatory nitrate reduction both for conversion to ammonia, and denitrification. Denitrification is a respiration in which nitrate or nitrite is reduced as a terminal electron acceptor under low oxygen or anoxic conditions, producing gaseous nitrogen compounds (N2, NO and N2O) to the atmosphere. The two oxidation pathways are nitrification and anaerobic ammonium oxidation (anammox). Nitrification is the oxidation of ammonia (NH3) with oxygen into nitrite followed by the oxidation of nitrite into nitrate. The first step is performed by ammonia-oxidizing microorganisms (e.g., Nitrosomonas and Nitrosococcus) and the second step by nitrite-oxidizing microorganisms (e.g., Nitrobacter). Anammox is a biochemical process of oxidizing ammonium (NH4+) into dinitrogen gas (N2) using nitrite as an electron acceptor. It occurs in the anammoxosome, a membrane bound compartment inside the cytoplasm, of anammox bacteria (e.g., Planctomycetes).

## Modules complete in this genome
* Assimilatory nitrate reduction, nitrate => ammonia (M00531)
* Nitrogen fixation, nitrogen => ammonia (M00175)

## Related pathways
* Arginine biosynthesis; Alanine, aspartate and glutamate metabolism; Cyanoamino acid metabolism; Glyoxylate and dicarboxylate metabolism; Methane metabolism; Other carbon fixation pathways
